A KEGG organism pathway
Organism: Mycolicibacterium farcinogenes (Prokaryotes > Bacteria > Actinomycetota > Mycolicibacterium)
Genes are placed on KEGG's reference pathway by orthology. The organism may not use every step.

Reactions
  L-Glutamate => gamma-L-Glutamyl-L-cysteine. ATP + L-Glutamate + L-Cysteine <=> ADP + Orthophosphate + gamma-L-Glutamyl-L-cysteine (R00894, EC 6.3.2.2). Catalysed by glutamate---cysteine ligase: egtA (K6L26_04000); glutamate---cysteine ligase / carboxylate-amine ligase: K6L26_07405, K6L26_27395.
  5-Oxoproline => L-Glutamate. ATP + 5-Oxoproline + 2 H2O <=> ADP + Orthophosphate + L-Glutamate (R00251, EC 3.5.2.9). Catalysed by 5-oxoprolinase (ATP-hydrolysing) subunit A: K6L26_05255.
  Glutathione => Glutathione disulfide. Hydrogen peroxide + 2 Glutathione <=> Glutathione disulfide + 2 H2O (R00274, EC 1.11.1.9). Catalysed by glutathione peroxidase: K6L26_06240.
  Glutathione => Cys-Gly + L-Glutamate. Glutathione + H2O <=> Cys-Gly + L-Glutamate (R00494, EC 3.4.19.13). Catalysed by gamma-glutamyltranspeptidase / glutathione hydrolase: ggt (K6L26_18085).
  Cys-Gly => Glycine + L-Cysteine. Cys-Gly + H2O <=> L-Cysteine + Glycine (R00899, EC 3.4.11.1, 3.4.11.2). Catalysed by leucyl aminopeptidase: K6L26_13375; aminopeptidase N: pepN (K6L26_11885).
  Glutathione + L-Amino acid => (5-L-Glutamyl)-L-amino acid + Cys-Gly. Glutathione + L-Amino acid <=> Cys-Gly + (5-L-Glutamyl)-L-amino acid (R01262, EC 2.3.2.2). Catalysed by gamma-glutamyltranspeptidase / glutathione hydrolase: ggt.
  R-S-Glutathione => R-S-Cysteinylglycine + L-Glutamate. R-S-Glutathione + H2O <=> R-S-Cysteinylglycine + L-Glutamate (R03916, EC 2.3.2.2). Catalysed by gamma-glutamyltranspeptidase / glutathione hydrolase: ggt.
  R-S-Cysteinylglycine => S-Substituted L-cysteine + Glycine. R-S-Cysteinylglycine + H2O <=> S-Substituted L-cysteine + Glycine (R04951, EC 3.4.11.1, 3.4.11.2). Catalysed by leucyl aminopeptidase: K6L26_13375; aminopeptidase N: pepN.
  NADP+ => NADPH. Isocitrate + NADP+ <=> 2-Oxoglutarate + CO2 + NADPH + H+ (R00267, EC 1.1.1.42). Catalysed by isocitrate dehydrogenase: K6L26_24250.
  NADP+ => NADPH. 6-Phospho-D-gluconate + NADP+ <=> D-Ribulose 5-phosphate + CO2 + NADPH + H+ (R01528, EC 1.1.1.44). Catalysed by 6-phosphogluconate dehydrogenase: gnd (K6L26_01250), gndA (K6L26_15380).
  NADP+ => NADPH. beta-D-Glucose 6-phosphate + NADP+ <=> D-Glucono-1,5-lactone 6-phosphate + NADPH + H+ (R02736, EC 1.1.1.363, 1.1.1.49). Catalysed by glucose-6-phosphate 1-dehydrogenase: zwf (K6L26_17935).

This pathway is Glutathione metabolism - Mycolicibacterium farcinogenes.
KEGG pathway mfg00480
Class: Metabolism > Metabolism of other amino acids
